EMBL GEMs Acidithrix ferrooxidans Py F3: Anaplerotic Reactions
Organism: Acidithrix ferrooxidans Py F3
4 reactions and 4 genes.
The model file names no subsystems; reactions are grouped by the subsystem or pathway that their identifiers have in BiGG, VMH, KEGG or MetaCyc, so a group may be only a fragment of its pathway.

1. Malic enzyme (NADP) (ME2), EC 1.1.1.40
   L-Malate + NADP+ => CO2 + NADPH + Pyruvate  (cytosol)
   Genes: WP_052604961.1

2. Inorganic diphosphatase (PPA), EC 3.6.1.1
   H2O + Diphosphate => H+ + 2 Phosphate  (cytosol)
   Genes: WP_052604062.1 or WP_052606426.1

3. Inorganic triphosphatase (PPA2), EC 3.6.1.25
   H2O + Inorganic triphosphate => H+ + Phosphate + Diphosphate  (cytosol)
   Genes: WP_052604062.1

4. Phosphoenolpyruvate carboxykinase (PPCK), EC 4.1.1.49
   ATP + Oxaloacetate => ADP + CO2 + Phosphoenolpyruvate  (cytosol)
   Genes: WP_082058679.1

Genes: WP_052604961.1, WP_052604062.1, WP_052606426.1, WP_082058679.1